# Protein biosynthesis > translation initiation > Pre-Initiation Complex (PIC) module > eIF2 Met-tRNA binding factor activity > eIF2-regulatory factor (eIF5C)

Organism: Acer truncatum
Source: MapMan bin assignment (PLAZA 5.0)

Genes assigned to this bin (1):
- Atru.chr12.1771

Identifier: 17.4.1.2.4
Parent bin: Protein biosynthesis > translation initiation > Pre-Initiation Complex (PIC) module > eIF2 Met-tRNA binding factor activity
